Organism: Brassica oleracea
Source: MapMan bin assignment (PLAZA 5.0)

Typical 2-Cys (4):
BolC1t05303H BolC3t16771H BolC5t34295H BolC9t59797H

Atypical 2-Cys (1):
BolC3t19018H

1-Cys (2):
BolC5t32296H, BolC6t37315H

Type-2 (6):
BolC4t25571H, BolC2t08307H, BolC5t34780H, BolC6t39024H, BolC8t50438H, BolC9t56591H

MapMan bin: Redox homeostasis > thiol-based redox regulation > peroxiredoxin activities
Identifier: 10.4.2
Parent bin: Redox homeostasis > thiol-based redox regulation
Child terms with annotated genes: Redox homeostasis > thiol-based redox regulation > peroxiredoxin activities > typical 2-Cys peroxiredoxin (2-CysPrx) (4); Redox homeostasis > thiol-based redox regulation > peroxiredoxin activities > atypical 2-Cys peroxiredoxin (PrxQ) (1); Redox homeostasis > thiol-based redox regulation > peroxiredoxin activities > 1-Cys peroxiredoxin (1-CysPrx) (2); Redox homeostasis > thiol-based redox regulation > peroxiredoxin activities > type-2 peroxiredoxin (PrxII) (6)
